One subsystem of EMBL GEMs Bosea vaviloviae SD260, a genome-scale metabolic model of Bosea vaviloviae SD260: 3 reactions and 3 genes.
The model file names no subsystems; reactions are grouped by the subsystem or pathway that their identifiers have in BiGG, VMH, KEGG or MetaCyc, so a group may be only a fragment of its pathway.

reaction | equation | compartment | EC | gene rule | PMID
HSDx | L-Homoserine + NAD+ <=> L-Aspartate 4-semialdehyde + H+ + NADH | cytosol | 1.1.1.3 | WP_054208892.1 | -
L-allo-Threonine Aldolase | L-Allo-threonine => Acetaldehyde + Glycine | cytosol | 4.1.2.5 | WP_054209877.1 or WP_054210946.1 | -
Threonine aldolase | L-Threonine => Acetaldehyde + Glycine | cytosol | 4.1.2.5 | WP_054209877.1 or WP_054210946.1 | -

Genes: WP_054208892.1, WP_054209877.1, WP_054210946.1

Subsystem: Glycine, serine, alanine, and threonine metabolism